Chromatin organisation > post-translational histone modification > PRC1 bifunctional histone ubiquitination and methylation reader complex > associated factors > regulatory protein (VAL)
Solanum lycopersicum, MapMan bin assignment (PLAZA 5.0)

Identifier: 12.3.6.2.3
Parent bin: Chromatin organisation > post-translational histone modification > PRC1 bifunctional histone ubiquitination and methylation reader complex > associated factors

Genes assigned to this bin (3):
- LOC101245071 (B3 domain-containing transcription repressor VAL1-like)
- LOC101256546 (B3 domain-containing protein Os07g0563300)
- Solyc10g075030.3
